# RNA biosynthesis > RNA polymerase III-dependent transcription > TFIIIe transcription factor complex > component RPC82

Organism: Trochodendron aralioides
Source: MapMan bin assignment (PLAZA 5.0)

Genes assigned to this bin (1):
- TAR629G1771

Identifier: 15.4.5.1
Parent bin: RNA biosynthesis > RNA polymerase III-dependent transcription > TFIIIe transcription factor complex
